Molybdopterin biosynthesis in Simiduia agarivorans SA1 DSM 21679

Genome GCF_000305785.2 (Gammaproteobacteria); 12 of 12 orthologous groups present.

- ModA, ABC-type molybdate transport system, periplasmic component (COG0725): M5M_RS19655 (WP_015048174.1, 235 aa)
- ModB, ABC-type molybdate transport system, permease component (COG4149): M5M_RS14145 (WP_015048173.1, 220 aa)
- ModC, ABC-type molybdate transport system, ATPase component (COG4148): M5M_RS14140 (WP_015048172.1, 336 aa)
- MoaA, GTP 3',8-cyclase MoaA (COG2896; EC 4.1.99.22): M5M_RS06250 (WP_015046627.1, 326 aa), M5M_RS14840 (WP_015048311.1, 330 aa)
  GTP + AH2 + S-adenosyl-L-methionine = (8S)-3',8-cyclo-7,8-dihydroguanosine 5'-triphosphate + 5'-deoxyadenosine + L-methionine + A + H(+)
- MoaC, Molybdenum cofactor biosynthesis enzyme MoaC (COG0315; EC 4.6.1.17): M5M_RS05380 (WP_015046454.1, 163 aa)
  (8S)-3',8-cyclo-7,8-dihydroguanosine 5'-triphosphate = cyclic pyranopterin phosphate + diphosphate
- MoaE, Molybdopterin synthase catalytic subunit MoaE (COG0314; EC 2.8.1.12): M5M_RS05390 (WP_015046456.1, 151 aa)
  2 [molybdopterin-synthase sulfur-carrier protein]-C-terminal-Gly-aminoethanethioate + cyclic pyranopterin phosphate + H2O = molybdopterin + 2 [molybdopterin-synthase sulfur-carrier protein]-C-terminal Gly-Gly + 2 H(+)
- MoaD, Molybdopterin synthase sulfur carrier subunit MoaD (COG1977; EC 2.8.1.12): M5M_RS05385 (WP_015046455.1, 82 aa)
  2 [molybdopterin-synthase sulfur-carrier protein]-C-terminal-Gly-aminoethanethioate + cyclic pyranopterin phosphate + H2O = molybdopterin + 2 [molybdopterin-synthase sulfur-carrier protein]-C-terminal Gly-Gly + 2 H(+)
- MobA, Molybdopterin-guanine dinucleotide biosynthesis protein A (COG0746; EC 2.7.7.77): M5M_RS17865 (WP_015048916.1, 210 aa)
  Mo-molybdopterin + GTP + H(+) = Mo-molybdopterin guanine dinucleotide + diphosphate
- MobB, Molybdopterin-guanine dinucleotide biosynthesis adapter protein (COG1763): M5M_RS17785 (WP_015048900.1, 175 aa)
- ThiF, Molybdopterin biosynthesis adenylyltransferase (COG0476; EC 2.7.7.80): M5M_RS09235 (WP_015047223.1, 247 aa)
  [molybdopterin-synthase sulfur-carrier protein]-C-terminal Gly-Gly + ATP + H(+) = [molybdopterin-synthase sulfur-carrier protein]-C-terminal Gly-Gly-AMP + diphosphate
- MoeA, Molybdopterin Mo-transferase (COG0303; EC 2.10.1.1): M5M_RS15445 (WP_015048433.1, 411 aa)
  adenylyl-molybdopterin + molybdate = Mo-molybdopterin + AMP + H(+)
- MoaB, Molybdopterin adenylyltransferase MoaB/MogA (COG0521; EC 2.7.7.75): M5M_RS14835 (WP_015048310.1, 181 aa), M5M_RS17780 (WP_015048899.1, 172 aa)
  molybdopterin + ATP + H(+) = adenylyl-molybdopterin + diphosphate
